Steroid biosynthesis - Kluyveromyces marxianus
KEGG pathway kmx00100
Organism: Kluyveromyces marxianus (Eukaryotes > Fungi > Ascomycetes > Saccharomycetes)
Genes are placed on KEGG's reference pathway by orthology. The organism may not use every step.
Class: Metabolism > Lipid metabolism

Ergocalciferol biosynthesis, FPP => ergosterol/ergocalciferol (module M00102, complete in this genome)
1. trans,trans-Farnesyl diphosphate => Presqualene diphosphate. 2 trans,trans-Farnesyl diphosphate <=> Diphosphate + Presqualene diphosphate (R00702, EC 2.5.1.21). Catalysed by farnesyl-diphosphate farnesyltransferase: ERG9 (KLMA_20722).
2. Presqualene diphosphate => Squalene. Presqualene diphosphate + NADPH + H+ <=> Diphosphate + Squalene + NADP+ (R02872, EC 2.5.1.21). Catalysed by farnesyl-diphosphate farnesyltransferase: ERG9.
3. Squalene => (S)-2,3-Epoxysqualene. Squalene + Oxygen + [Reduced NADPH---hemoprotein reductase] <=> (S)-2,3-Epoxysqualene + [Oxidized NADPH---hemoprotein reductase] + H2O (R02874, EC 1.14.14.17). Catalysed by squalene monooxygenase: ERG1 (KLMA_30204).
4. (S)-2,3-Epoxysqualene <=> Lanosterol (R03199, EC 5.4.99.7). Catalysed by lanosterol synthase: ERG7 (KLMA_30341).
5. Lanosterol => 4,4-Dimethyl-5alpha-cholesta-8,14,24-trien-3beta-ol. Lanosterol + 3 [Reduced NADPH---hemoprotein reductase] + 3 Oxygen <=> 4,4-Dimethyl-5alpha-cholesta-8,14,24-trien-3beta-ol + Formate + 3 [Oxidized NADPH---hemoprotein reductase] + 4 H2O (R05640, EC 1.14.14.154). Catalysed by sterol 14alpha-demethylase: CYP707A7 (KLMA_20551).
6. 4,4-Dimethyl-5alpha-cholesta-8,14,24-trien-3beta-ol => 14-Demethyllanosterol. 14-Demethyllanosterol + NADP+ <=> 4,4-Dimethyl-5alpha-cholesta-8,14,24-trien-3beta-ol + NADPH + H+ (R05639, EC 1.3.1.70). Catalysed by Delta14-sterol reductase: ERG24 (KLMA_80276).
7. 14-Demethyllanosterol => 4alpha-Methylzymosterol-4-carboxylate. 14-Demethyllanosterol + 6 Ferrocytochrome b5 + 3 Oxygen + 6 H+ <=> 4alpha-Methylzymosterol-4-carboxylate + 6 Ferricytochrome b5 + 4 H2O (R07509, EC 1.14.18.9). Catalysed by methylsterol monooxygenase: ERG25 (KLMA_50284).
8. 4alpha-Methylzymosterol-4-carboxylate => 3-Keto-4-methylzymosterol. 4alpha-Methylzymosterol-4-carboxylate + NADP+ <=> 3-Keto-4-methylzymosterol + NADPH + H+ + CO2 (R07494, EC 1.1.1.170). Catalysed by sterol-4alpha-carboxylate 3-dehydrogenase (decarboxylating): ERG26 (KLMA_40026).
9. 3-Keto-4-methylzymosterol => 4alpha-Methylzymosterol. 3-Keto-4-methylzymosterol + NADPH + H+ <=> 4alpha-Methylzymosterol + NADP+ (R07495, EC 1.1.1.270). Catalysed by 3-keto steroid reductase: ERG27 (KLMA_40163).
10. 4alpha-Methylzymosterol => 4alpha-Carboxy-5alpha-cholesta-8,24-dien-3beta-ol. 4alpha-Methylzymosterol + 6 Ferrocytochrome b5 + 3 Oxygen + 6 H+ <=> 4alpha-Carboxy-5alpha-cholesta-8,24-dien-3beta-ol + 6 Ferricytochrome b5 + 4 H2O (R12403, EC 1.14.18.9). Catalysed by methylsterol monooxygenase: ERG25.
11. 4alpha-Carboxy-5alpha-cholesta-8,24-dien-3beta-ol => Zymosterone. 4alpha-Carboxy-5alpha-cholesta-8,24-dien-3beta-ol + NADP+ <=> Zymosterone + NADPH + H+ + CO2 (R12404, EC 1.1.1.170). Catalysed by sterol-4alpha-carboxylate 3-dehydrogenase (decarboxylating): ERG26.
12. Zymosterone => Zymosterol. Zymosterone + NADPH + H+ <=> Zymosterol + NADP+ (R12405, EC 1.1.1.270). Catalysed by 3-keto steroid reductase: ERG27.
13. Zymosterol => Fecosterol. S-Adenosyl-L-methionine + Zymosterol <=> S-Adenosyl-L-homocysteine + Fecosterol (R04427, EC 2.1.1.41). Catalysed by sterol 24-C-methyltransferase: ERG6 (KLMA_30671).
14. Fecosterol <=> Episterol (R07497). Catalysed by C-8 sterol isomerase: ERG2 (KLMA_60457).
15. Episterol => 5-Dehydroepisterol. Episterol + 2 Ferrocytochrome b5 + Oxygen + 2 H+ <=> 5-Dehydroepisterol + 2 Ferricytochrome b5 + 2 H2O (R07491, EC 1.14.19.20). Catalysed by Delta7-sterol 5-desaturase: ERG3 (KLMA_20308).
16. 5-Dehydroepisterol => Ergosta-5,7,22,24(28)-tetraen-3beta-ol. 5-Dehydroepisterol + NADPH + H+ + Oxygen <=> Ergosta-5,7,22,24(28)-tetraen-3beta-ol + NADP+ + 2 H2O (R07506, EC 1.14.19.41). Catalysed by sterol 22-desaturase: cyp524A1 (KLMA_60417).
17. Ergosta-5,7,22,24(28)-tetraen-3beta-ol => Ergosterol. Ergosterol + NADP+ <=> Ergosta-5,7,22,24(28)-tetraen-3beta-ol + NADPH + H+ (R05641, EC 1.3.1.71). Catalysed by Delta24(24(1))-sterol reductase: ERG4 (KLMA_40436).
18. Ergosterol => Vitamin D2. Ergosterol + hn <=> Vitamin D2 (R03677). Non-enzymatic.

Further reactions
  Cycloartenol => 24-Methylidenecycloartanol. Cycloartenol + S-Adenosyl-L-methionine <=> 24-Methylidenecycloartanol + S-Adenosyl-L-homocysteine (R07481, EC 2.1.1.41). Catalysed by sterol 24-C-methyltransferase: ERG6.
  Obtusifoliol => 4alpha-Methyl-5alpha-ergosta-8,14,24(28)-trien-3beta-ol. Obtusifoliol + 3 [Reduced NADPH---hemoprotein reductase] + 3 Oxygen <=> 4alpha-Methyl-5alpha-ergosta-8,14,24(28)-trien-3beta-ol + Formate + 3 [Oxidized NADPH---hemoprotein reductase] + 4 H2O (R05731, EC 1.14.14.154). Catalysed by sterol 14alpha-demethylase: CYP707A7.
  4alpha-Methyl-5alpha-ergosta-8,14,24(28)-trien-3beta-ol => 4alpha-Methylfecosterol. 4alpha-Methyl-5alpha-ergosta-8,14,24(28)-trien-3beta-ol + NADPH + H+ <=> 4alpha-Methylfecosterol + NADP+ (R07483, EC 1.3.1.70). Catalysed by Delta14-sterol reductase: ERG24.
  Delta7-Avenasterol => 5-Dehydroavenasterol. Delta7-Avenasterol + 2 Ferrocytochrome b5 + Oxygen + 2 H+ <=> 5-Dehydroavenasterol + 2 Ferricytochrome b5 + 2 H2O (R07486, EC 1.14.19.20). Catalysed by Delta7-sterol 5-desaturase: ERG3.
  Lathosterol => 7-Dehydrocholesterol. Lathosterol + 2 Ferrocytochrome b5 + Oxygen + 2 H+ <=> 7-Dehydrocholesterol + 2 Ferricytochrome b5 + 2 H2O (R07215, EC 1.14.19.20). Catalysed by Delta7-sterol 5-desaturase: ERG3.
  Episterol => 5,7,24(28)-Ergostatrienol. Episterol + 2 Ferrocytochrome b5 + Oxygen + 2 H+ <=> 5,7,24(28)-Ergostatrienol + 2 Ferricytochrome b5 + 2 H2O (R07505). Catalysed by Delta7-sterol 5-desaturase: ERG3.
  Lanosterol => 4,4-Dimethyl-5alpha-cholesta-8,14,24-trien-3beta-ol. Lanosterol + 6 Reduced ferredoxin + 6 H+ + 3 Oxygen <=> 4,4-Dimethyl-5alpha-cholesta-8,14,24-trien-3beta-ol + Formate + 6 Oxidized ferredoxin + 4 H2O (R12323, EC 1.14.15.36). Catalysed by sterol 14alpha-demethylase: CYP707A7.
  Cholesterol <=> Cholesterol ester. Acyl-CoA + Cholesterol <=> CoA + Cholesterol ester (R01461, EC 2.3.1.26). Catalysed by sterol O-acyltransferase: ARE2 (KLMA_30485).
  Cholesterol ester => Cholesterol. Cholesterol ester + H2O <=> Cholesterol + Fatty acid (R01462, EC 3.1.1.13). Catalysed by TAG lipase / steryl ester hydrolase / phospholipase A2 / LPA acyltransferase: TGL4 (KLMA_10402).

Modules complete in this genome
  Ergocalciferol biosynthesis, FPP => ergosterol/ergocalciferol (M00102)
